Cytochrome P450 2C8 (Cytochrome P450 2C11, Cyp2c11, UniProt Q64554)

Organism: Rattus norvegicus
EC: 1.14.14.1

Function
Metabolizes testosterone mainly in positions 2 alpha and 16 alpha.

Reactions catalysed
Caffeine + NADH + Oxygen => Theophylline + NAD + Water + Formaldehyde
Caffeine + Oxygen + Water => 1,3,7-Trimethyluric acid + Hydrogen peroxide
15(S)-HPETE + Oxygen => 11H-14,15-EETA + Water
11H-14,15-EETA + Oxygen => 11,14,15-THETA + Water
15(S)-HPETE + Oxygen => 15H-11,12-EETA + Water
15H-11,12-EETA + Oxygen => 11,12,15-THETA + Water
Arachidonic acid + Oxygen => 16(R)-HETE + Water